10181 (GEMsforTrophicLevels): Transport reactions (part 15 of 19)
Organism: Heterocephalus glaber
4082 reactions and 628 genes.

- H+ [extracellular] + Glutaminyl-Histidyl-Lysine [extracellular] <=> H+ [cytosol] + Glutaminyl-Histidyl-Lysine [cytosol]. Transport of GlnHisLys, Extracellular, encoded by Slc15a2 or Slc15a1.
- H+ [extracellular] + Glutaminyl-Lysyl-Lysine [extracellular] <=> H+ [cytosol] + Glutaminyl-Lysyl-Lysine [cytosol]. Transport of GlnLysLys, Extracellular, encoded by Slc15a2 or Slc15a1.
- H+ [extracellular] + Glutaminyl-Lysyl-Tryptophan [extracellular] <=> H+ [cytosol] + Glutaminyl-Lysyl-Tryptophan [cytosol]. Transport of GlnLysTrp, Extracellular, encoded by Slc15a2 or Slc15a1.
- H+ [extracellular] + Glutaminyl-Prolyl-Glutamate [extracellular] <=> H+ [cytosol] + Glutaminyl-Prolyl-Glutamate [cytosol]. Transport of GlnProGlu, Extracellular, encoded by Slc15a2 or Slc15a1.
- H+ [extracellular] + Glutaminyl-Tryptophanyl-Glutamate [extracellular] <=> H+ [cytosol] + Glutaminyl-Tryptophanyl-Glutamate [cytosol]. Transport of GlnTrpGlu, Extracellular, encoded by Slc15a2 or Slc15a1.
- H+ [extracellular] + Glutaminyl-Tyrosyl-Leucine [extracellular] <=> H+ [cytosol] + Glutaminyl-Tyrosyl-Leucine [cytosol]. Transport of GlntyrLeu, Extracellular, encoded by Slc15a2 or Slc15a1.
- H+ [extracellular] + Glutaminyl-Arginyl-Leucine [extracellular] <=> H+ [cytosol] + Glutaminyl-Arginyl-Leucine [cytosol]. Transport of GluArgLeu, Extracellular, encoded by Slc15a2 or Slc15a1.
- H+ [extracellular] + Glutaminyl-Asparaginyl-Leucine [extracellular] <=> H+ [cytosol] + Glutaminyl-Asparaginyl-Leucine [cytosol]. Transport of GluAsnLeu, Extracellular, encoded by Slc15a2 or Slc15a1.
- H+ [extracellular] + Glutamyl-Glutamate [extracellular] <=> H+ [cytosol] + Glutamyl-Glutamate [cytosol]. Transport of GluGlu, Extracellular, encoded by Slc15a2 or Slc15a1.
- H+ [extracellular] + Glutamyl-Isoleucyl-Lysine [extracellular] <=> H+ [cytosol] + Glutamyl-Isoleucyl-Lysine [cytosol]. Transport of GluIleLys, Extracellular, encoded by Slc15a2 or Slc15a1.
- H+ [extracellular] + Glutamyl-Leucine [extracellular] <=> H+ [cytosol] + Glutamyl-Leucine [cytosol]. Transport of GluLeu, Extracellular, encoded by Slc15a2 or Slc15a1.
- H+ [extracellular] + Glutamyl-Methionine [extracellular] <=> H+ [cytosol] + Glutamyl-Methionine [cytosol]. Transport of GluMet, Extracellular, encoded by Slc15a2 or Slc15a1.
- H+ [extracellular] + Glutamyl-Methioninyl-Histidine [extracellular] <=> H+ [cytosol] + Glutamyl-Methioninyl-Histidine [cytosol]. Transport of GluMetHis, Extracellular, encoded by Slc15a2 or Slc15a1.
- H+ [extracellular] + Glutamyl-Threonine [extracellular] <=> H+ [cytosol] + Glutamyl-Threonine [cytosol]. Transport of GluThr, Extracellular, encoded by Slc15a2 or Slc15a1.
- H+ [extracellular] + Glutamyl-Threonyl-Lysine [extracellular] <=> H+ [cytosol] + Glutamyl-Threonyl-Lysine [cytosol]. Transport of GluThrLys, Extracellular, encoded by Slc15a2 or Slc15a1.
- H+ [extracellular] + Glutamyl-Tryptophanyl-Alanine [extracellular] <=> H+ [cytosol] + Glutamyl-Tryptophanyl-Alanine [cytosol]. Transport of GluTrpAla, Extracellular, encoded by Slc15a2 or Slc15a1.
- H+ [extracellular] + Glycyl-Histidyl-Asparagine [extracellular] <=> H+ [cytosol] + Glycyl-Histidyl-Asparagine [cytosol]. Transport of GlyHisAsn, Extracellular, encoded by Slc15a2 or Slc15a1.
- H+ [extracellular] + Glycyl-Histidyl-Lysine [extracellular] <=> H+ [cytosol] + Glycyl-Histidyl-Lysine [cytosol]. Transport of GlyHisLys, Extracellular, encoded by Slc15a2 or Slc15a1.
- H+ [extracellular] + Glycyl-Lysyl-Cysteine [extracellular] <=> H+ [cytosol] + Glycyl-Lysyl-Cysteine [cytosol]. Transport of GlyLysCys, Extracellular, encoded by Slc15a2 or Slc15a1.
- H+ [extracellular] + Glycyl-Lysyl-Phenylalanine [extracellular] <=> H+ [cytosol] + Glycyl-Lysyl-Phenylalanine [cytosol]. Transport of GlyLysPhe, Extracellular, encoded by Slc15a2 or Slc15a1.
- H+ [extracellular] + Glycyl-Tyrosyl-Lysine [extracellular] <=> H+ [cytosol] + Glycyl-Tyrosyl-Lysine [cytosol]. Transport of GlytyrLys, Extracellular, encoded by Slc15a2 or Slc15a1.
- H+ [extracellular] + Glycyl-Valyl-Histidine [extracellular] <=> H+ [cytosol] + Glycyl-Valyl-Histidine [cytosol]. Transport of GlyValHis, Extracellular, encoded by Slc15a2 or Slc15a1.
- H+ [extracellular] + Histidyl-Arginyl-Cysteine [extracellular] <=> H+ [cytosol] + Histidyl-Arginyl-Cysteine [cytosol]. Transport of HisArgCys, Extracellular, encoded by Slc15a2 or Slc15a1.
- H+ [extracellular] + Histidyl-Arginyl-Serine [extracellular] <=> H+ [cytosol] + Histidyl-Arginyl-Serine [cytosol]. Transport of HisArgSer, Extracellular, encoded by Slc15a2 or Slc15a1.
- H+ [extracellular] + Histidyl-Aspartate [extracellular] <=> H+ [cytosol] + Histidyl-Aspartate [cytosol]. Transport of HisAsp, Extracellular, encoded by Slc15a2 or Slc15a1.
- H+ [extracellular] + Histidyl-Cystyl-Cysteine [extracellular] <=> H+ [cytosol] + Histidyl-Cystyl-Cysteine [cytosol]. Transport of HisCysCys, Extracellular, encoded by Slc15a2 or Slc15a1.
- H+ [extracellular] + Histidyl-Glutaminyl-Alanine [extracellular] <=> H+ [cytosol] + Histidyl-Glutaminyl-Alanine [cytosol]. Transport of HisGlnAla, Extracellular, encoded by Slc15a2 or Slc15a1.
- H+ [extracellular] + Histidyl-Glutamate [extracellular] <=> H+ [cytosol] + Histidyl-Glutamate [cytosol]. Transport of HisGlu, Extracellular, encoded by Slc15a2 or Slc15a1.
- H+ [extracellular] + Histidyl-Glutamyl-Glutamine [extracellular] <=> H+ [cytosol] + Histidyl-Glutamyl-Glutamine [cytosol]. Transport of HisGluGln, Extracellular, encoded by Slc15a2 or Slc15a1.
- H+ [extracellular] + Histidyl-Lysyl-Lysine [extracellular] <=> H+ [cytosol] + Histidyl-Lysyl-Lysine [cytosol]. Transport of HisGlyLys, Extracellular, encoded by Slc15a2 or Slc15a1.
- H+ [extracellular] + Histidyl-Histidyl-Lysine [extracellular] <=> H+ [cytosol] + Histidyl-Histidyl-Lysine [cytosol]. Transport of HisHisLys, Extracellular, encoded by Slc15a2 or Slc15a1.
- H+ [extracellular] + Histidyl-Lysyl-Alanine [extracellular] <=> H+ [cytosol] + Histidyl-Lysyl-Alanine [cytosol]. Transport of HisLysAla, Extracellular, encoded by Slc15a2 or Slc15a1.
- H+ [extracellular] + Histidyl-Lysyl-Glutamate [extracellular] <=> H+ [cytosol] + Histidyl-Lysyl-Glutamate [cytosol]. Transport of HisLysGlu, Extracellular, encoded by Slc15a2 or Slc15a1.
- H+ [extracellular] + Histidyl-Lysyl-Isoleucine [extracellular] <=> H+ [cytosol] + Histidyl-Lysyl-Isoleucine [cytosol]. Transport of HisLysIle, Extracellular, encoded by Slc15a2 or Slc15a1.
- H+ [extracellular] + Histidyl-Lysyl-Threonine [extracellular] <=> H+ [cytosol] + Histidyl-Lysyl-Threonine [cytosol]. Transport of HisLysThr, Extracellular, encoded by Slc15a2 or Slc15a1.
- H+ [extracellular] + Histidyl-Lysyl-Valine [extracellular] <=> H+ [cytosol] + Histidyl-Lysyl-Valine [cytosol]. Transport of HisLysVal, Extracellular, encoded by Slc15a2 or Slc15a1.
- H+ [extracellular] + Histidyl-Methionine [extracellular] <=> H+ [cytosol] + Histidyl-Methionine [cytosol]. Transport of HisMet, Extracellular, encoded by Slc15a2 or Slc15a1.
- H+ [extracellular] + Histidyl-Methionyl-Glutamine [extracellular] <=> H+ [cytosol] + Histidyl-Methionyl-Glutamine [cytosol]. Transport of HisMetGln, Extracellular, encoded by Slc15a2 or Slc15a1.
- H+ [extracellular] + Histidyl-Phenylalanyl-Arginine [extracellular] <=> H+ [cytosol] + Histidyl-Phenylalanyl-Arginine [cytosol]. Transport of HisPheArg, Extracellular, encoded by Slc15a2 or Slc15a1.
- H+ [extracellular] + Histidyl-Prolyl-Lysine [extracellular] <=> H+ [cytosol] + Histidyl-Prolyl-Lysine [cytosol]. Transport of HisProLys, Extracellular, encoded by Slc15a2 or Slc15a1.
- H+ [extracellular] + Histidyl-Tryptophanyl-Histidine [extracellular] <=> H+ [cytosol] + Histidyl-Tryptophanyl-Histidine [cytosol]. Transport of HisTrpHis, Extracellular, encoded by Slc15a2 or Slc15a1.
- H+ [extracellular] + Isoleucyl-Arginyl-Isoleucine [extracellular] <=> H+ [cytosol] + Isoleucyl-Arginyl-Isoleucine [cytosol]. Transport of IleArgIle, Extracellular, encoded by Slc15a2 or Slc15a1.
- H+ [extracellular] + Isoleucyl-Asparaginyl-Histidine [extracellular] <=> H+ [cytosol] + Isoleucyl-Asparaginyl-Histidine [cytosol]. Transport of IleAsnHis, Extracellular, encoded by Slc15a2 or Slc15a1.
- H+ [extracellular] + Isolecyl-Aspartate [extracellular] <=> H+ [cytosol] + Isolecyl-Aspartate [cytosol]. Transport of IleAsp, Extracellular, encoded by Slc15a2 or Slc15a1.
- H+ [extracellular] + Isolecyl-Glutaminyl-Glutamate [extracellular] <=> H+ [cytosol] + Isolecyl-Glutaminyl-Glutamate [cytosol]. Transport of IleGlnGlu, Extracellular, encoded by Slc15a2 or Slc15a1.
- H+ [extracellular] + Isolecyl-Glycyl-Arginine [extracellular] <=> H+ [cytosol] + Isolecyl-Glycyl-Arginine [cytosol]. Transport of IleGlyArg, Extracellular, encoded by Slc15a2 or Slc15a1.
- H+ [extracellular] + Isolecyl-Prolyl-Lysine [extracellular] <=> H+ [cytosol] + Isolecyl-Prolyl-Lysine [cytosol]. Transport of IleProLys, Extracellular, encoded by Slc15a2 or Slc15a1.
- H+ [extracellular] + Isolecyl-Seryl-Arginine [extracellular] <=> H+ [cytosol] + Isolecyl-Seryl-Arginine [cytosol]. Transport of IleSerArg, Extracellular, encoded by Slc15a2 or Slc15a1.
- H+ [extracellular] + Isolecyl-Tryptophanyl-Tyrosine [extracellular] <=> H+ [cytosol] + Isolecyl-Tryptophanyl-Tyrosine [cytosol]. Transport of IleTrptyr, Extracellular, encoded by Slc15a2 or Slc15a1.
- H+ [extracellular] + Leucyl-Alanyl-Arginine [extracellular] <=> H+ [cytosol] + Leucyl-Alanyl-Arginine [cytosol]. Transport of LeuAlaArg, Extracellular, encoded by Slc15a2 or Slc15a1.
- H+ [extracellular] + Leucyl-Asparaginyl-Aspartate [extracellular] <=> H+ [cytosol] + Leucyl-Asparaginyl-Aspartate [cytosol]. Transport of LeuAsnAsp, Extracellular, encoded by Slc15a2 or Slc15a1.
- H+ [extracellular] + Leucyl-Aspartyl-Lysine [extracellular] <=> H+ [cytosol] + Leucyl-Aspartyl-Lysine [cytosol]. Transport of LeuAspLys, Extracellular, encoded by Slc15a2 or Slc15a1.
- H+ [extracellular] + Leucyl-Leucyl-Tryptophan [extracellular] <=> H+ [cytosol] + Leucyl-Leucyl-Tryptophan [cytosol]. Transport of LeuLeuTrp, Extracellular, encoded by Slc15a2 or Slc15a1.
- H+ [extracellular] + Leucyl-Proline [extracellular] <=> H+ [cytosol] + Leucyl-Proline [cytosol]. Transport of LeuPro, Extracellular, encoded by Slc15a2 or Slc15a1.
- H+ [extracellular] + Leucyl-Prolyl-Arginine [extracellular] <=> H+ [cytosol] + Leucyl-Prolyl-Arginine [cytosol]. Transport of LeuProArg, Extracellular, encoded by Slc15a2 or Slc15a1.
- H+ [extracellular] + Leucyl-Seryl-Tryptophan [extracellular] <=> H+ [cytosol] + Leucyl-Seryl-Tryptophan [cytosol]. Transport of LeuSerTrp, Extracellular, encoded by Slc15a2 or Slc15a1.
- H+ [extracellular] + Leucyl-Tryptophan [extracellular] <=> H+ [cytosol] + Leucyl-Tryptophan [cytosol]. Transport of LeuTrp, Extracellular, encoded by Slc15a2 or Slc15a1.
- H+ [extracellular] + Leucyl-Tryptophanyl-Arginine [extracellular] <=> H+ [cytosol] + Leucyl-Tryptophanyl-Arginine [cytosol]. Transport of LeuTrpArg, Extracellular, encoded by Slc15a2 or Slc15a1.
- H+ [extracellular] + Leucyl-Tyrosyl-Tyrosine [extracellular] <=> H+ [cytosol] + Leucyl-Tyrosyl-Tyrosine [cytosol]. Transport of Leutyrtyr, Extracellular, encoded by Slc15a2 or Slc15a1.
- H+ [extracellular] + Leucyl-Valine [extracellular] <=> H+ [cytosol] + Leucyl-Valine [cytosol]. Transport of LeuVal, Extracellular, encoded by Slc15a2 or Slc15a1.
- H+ [extracellular] + Lysyl-Arginyl-Leucine [extracellular] <=> H+ [cytosol] + Lysyl-Arginyl-Leucine [cytosol]. Transport of LysArgLeu, Extracellular, encoded by Slc15a2 or Slc15a1.
- H+ [extracellular] + Lysyl-Cysteinyl-Histidine [extracellular] <=> H+ [cytosol] + Lysyl-Cysteinyl-Histidine [cytosol]. Transport of LysCysHis, Extracellular, encoded by Slc15a2 or Slc15a1.
- H+ [extracellular] + Lysyl-Glutaminyl-Phenylalanine [extracellular] <=> H+ [cytosol] + Lysyl-Glutaminyl-Phenylalanine [cytosol]. Transport of LysGlnPhe, Extracellular, encoded by Slc15a2 or Slc15a1.
- H+ [extracellular] + Lysyl-Glutamyl-Glutamate [extracellular] <=> H+ [cytosol] + Lysyl-Glutamyl-Glutamate [cytosol]. Transport of LysGluGlu, Extracellular, encoded by Slc15a2 or Slc15a1.
- H+ [extracellular] + Lysyl-Lysyl-Lysine [extracellular] <=> H+ [cytosol] + Lysyl-Lysyl-Lysine [cytosol]. Transport of LysLysLys, Extracellular, encoded by Slc15a2 or Slc15a1.
- H+ [extracellular] + Lysyl-Phenylalanyl-Isoleucine [extracellular] <=> H+ [cytosol] + Lysyl-Phenylalanyl-Isoleucine [cytosol]. Transport of LysPheIle, Extracellular, encoded by Slc15a2 or Slc15a1.
- H+ [extracellular] + Lysyl-Tryptophanyl-Arginine [extracellular] <=> H+ [cytosol] + Lysyl-Tryptophanyl-Arginine [cytosol]. Transport of LysTrpArg, Extracellular, encoded by Slc15a2 or Slc15a1.
- H+ [extracellular] + Lysyl-Tyrosyl-Isoleucine [extracellular] <=> H+ [cytosol] + Lysyl-Tyrosyl-Isoleucine [cytosol]. Transport of LystyrIle, Extracellular, encoded by Slc15a2 or Slc15a1.
- H+ [extracellular] + Lysyl-Valyl-Phenylalanine [extracellular] <=> H+ [cytosol] + Lysyl-Valyl-Phenylalanine [cytosol]. Transport of LysValPhe, Extracellular, encoded by Slc15a2 or Slc15a1.
- H+ [extracellular] + Lysyl-Valyl-Tryptophan [extracellular] <=> H+ [cytosol] + Lysyl-Valyl-Tryptophan [cytosol]. Transport of LysValTrp, Extracellular, encoded by Slc15a2 or Slc15a1.
- H+ [extracellular] + Methionyl-Arginyl-Leucine [extracellular] <=> H+ [cytosol] + Methionyl-Arginyl-Leucine [cytosol]. Transport of MetArgLeu, Extracellular, encoded by Slc15a2 or Slc15a1.
- H+ [extracellular] + Methionyl-Asparaginyl-Tyrosine [extracellular] <=> H+ [cytosol] + Methionyl-Asparaginyl-Tyrosine [cytosol]. Transport of MetAsntyr, Extracellular, encoded by Slc15a2 or Slc15a1.
- H+ [extracellular] + Methionyl-Glutaminyl-Tyrosine [extracellular] <=> H+ [cytosol] + Methionyl-Glutaminyl-Tyrosine [cytosol]. Transport of MetGlntyr, Extracellular, encoded by Slc15a2 or Slc15a1.
- H+ [extracellular] + Methionyl-Glycyl-Arginine [extracellular] <=> H+ [cytosol] + Methionyl-Glycyl-Arginine [cytosol]. Transport of MetGlyArg, Extracellular, encoded by Slc15a2 or Slc15a1.
- H+ [extracellular] + Methionyl-Histidyl-Lysine [extracellular] <=> H+ [cytosol] + Methionyl-Histidyl-Lysine [cytosol]. Transport of MetHisLys, Extracellular, encoded by Slc15a2 or Slc15a1.
- H+ [extracellular] + Methionyl-Methionyl-Isoleucine [extracellular] <=> H+ [cytosol] + Methionyl-Methionyl-Isoleucine [cytosol]. Transport of MetMetIle, Extracellular, encoded by Slc15a2 or Slc15a1.
- H+ [extracellular] + Methionyl-Phenylalanyl-Arginine [extracellular] <=> H+ [cytosol] + Methionyl-Phenylalanyl-Arginine [cytosol]. Transport of MetPheArg, Extracellular, encoded by Slc15a2 or Slc15a1.
- H+ [extracellular] + Methionyl-Tryptophanyl-Phenylalanine [extracellular] <=> H+ [cytosol] + Methionyl-Tryptophanyl-Phenylalanine [cytosol]. Transport of MetTrpPhe, Extracellular, encoded by Slc15a2 or Slc15a1.
- H+ [extracellular] + Phenylalanyl-Asparaginyl-Methionine [extracellular] <=> H+ [cytosol] + Phenylalanyl-Asparaginyl-Methionine [cytosol]. Transport of PheAsnMet, Extracellular, encoded by Slc15a2 or Slc15a1.
- H+ [extracellular] + Phenylalanyl-Aspartate [extracellular] <=> H+ [cytosol] + Phenylalanyl-Aspartate [cytosol]. Transport of PheAsp, Extracellular, encoded by Slc15a2 or Slc15a1.
- H+ [extracellular] + Phenylalanyl-Glutaminyl-Phenylalanine [extracellular] <=> H+ [cytosol] + Phenylalanyl-Glutaminyl-Phenylalanine [cytosol]. Transport of PheGlnPhe, Extracellular, encoded by Slc15a2 or Slc15a1.
- H+ [extracellular] + Phenylalanyl-Leucine [extracellular] <=> H+ [cytosol] + Phenylalanyl-Leucine [cytosol]. Transport of PheLeu, Extracellular, encoded by Slc15a2 or Slc15a1.
- H+ [extracellular] + Phenylalanyl-Leucyl-Aspartate [extracellular] <=> H+ [cytosol] + Phenylalanyl-Leucyl-Aspartate [cytosol]. Transport of PheLeuAsp, Extracellular, encoded by Slc15a2 or Slc15a1.
- H+ [extracellular] + Phenylalanyl-Leucyl-Histidine [extracellular] <=> H+ [cytosol] + Phenylalanyl-Leucyl-Histidine [cytosol]. Transport of PheLeuHis, Extracellular, encoded by Slc15a2 or Slc15a1.
- H+ [extracellular] + Phenylalanyl-Lysyl-Alanine [extracellular] <=> H+ [cytosol] + Phenylalanyl-Lysyl-Alanine [cytosol]. Transport of PheLysAla, Extracellular, encoded by Slc15a2 or Slc15a1.
- H+ [extracellular] + Phenylalanyl-Lysyl-Proline [extracellular] <=> H+ [cytosol] + Phenylalanyl-Lysyl-Proline [cytosol]. Transport of PheLysPro, Extracellular, encoded by Slc15a2 or Slc15a1.
- H+ [extracellular] + Phenylalanyl-Phenylalanine [extracellular] <=> H+ [cytosol] + Phenylalanyl-Phenylalanine [cytosol]. Transport of PhePhe, Extracellular, encoded by Slc15a2 or Slc15a1.
- H+ [extracellular] + Phenylalanyl-Phenylalaninyl-Asparagine [extracellular] <=> H+ [cytosol] + Phenylalanyl-Phenylalaninyl-Asparagine [cytosol]. Transport of PhePheAsn, Extracellular, encoded by Slc15a2 or Slc15a1.
- H+ [extracellular] + Phenylalanyl-Phenylalaninyl-Threonine [extracellular] <=> H+ [cytosol] + Phenylalanyl-Phenylalaninyl-Threonine [cytosol]. Transport of PhePheThr, Extracellular, encoded by Slc15a2 or Slc15a1.
- H+ [extracellular] + Phenylalanyl-Prolyl-Arginine [extracellular] <=> H+ [cytosol] + Phenylalanyl-Prolyl-Arginine [cytosol]. Transport of PheProArg, Extracellular, encoded by Slc15a2 or Slc15a1.
- H+ [extracellular] + Phenylalanyl-Seryl-Tryptophan [extracellular] <=> H+ [cytosol] + Phenylalanyl-Seryl-Tryptophan [cytosol]. Transport of PheSerTrp, Extracellular, encoded by Slc15a2 or Slc15a1.
- H+ [extracellular] + Phenylalanyl-Threonyl-Lysine [extracellular] <=> H+ [cytosol] + Phenylalanyl-Threonyl-Lysine [cytosol]. Transport of PheThrLys, Extracellular, encoded by Slc15a2 or Slc15a1.
- H+ [extracellular] + Phenylalanyl-Tryptophanyl-Leucine [extracellular] <=> H+ [cytosol] + Phenylalanyl-Tryptophanyl-Leucine [cytosol]. Transport of PheTrpLeu, Extracellular, encoded by Slc15a2 or Slc15a1.
- H+ [extracellular] + Phenylalanyl-Tyrosine [extracellular] <=> H+ [cytosol] + Phenylalanyl-Tyrosine [cytosol]. Transport of Phetyr, Extracellular, encoded by Slc15a2 or Slc15a1.
- H+ [extracellular] + Phenylalanyl-Tyrosinyl-Glutamine [extracellular] <=> H+ [cytosol] + Phenylalanyl-Tyrosinyl-Glutamine [cytosol]. Transport of PhetyrGln, Extracellular, encoded by Slc15a2 or Slc15a1.
- H+ [extracellular] + Phenylalanyl-Tyrosinyl-Lysine [extracellular] <=> H+ [cytosol] + Phenylalanyl-Tyrosinyl-Lysine [cytosol]. Transport of PhetyrLys, Extracellular, encoded by Slc15a2 or Slc15a1.
- H+ [extracellular] + Prolyl-Arginyl-Aspartate [extracellular] <=> H+ [cytosol] + Prolyl-Arginyl-Aspartate [cytosol]. Transport of ProArgAsp, Extracellular, encoded by Slc15a2 or Slc15a1.
- H+ [extracellular] + Prolyl-Arginyl-Cysteine [extracellular] <=> H+ [cytosol] + Prolyl-Arginyl-Cysteine [cytosol]. Transport of ProArgCys, Extracellular, encoded by Slc15a2 or Slc15a1.
- H+ [extracellular] + Prolyl-Asparaginyl-Cysteine [extracellular] <=> H+ [cytosol] + Prolyl-Asparaginyl-Cysteine [cytosol]. Transport of ProAsnCys, Extracellular, encoded by Slc15a2 or Slc15a1.
- H+ [extracellular] + Prolyl-Cysteine [extracellular] <=> H+ [cytosol] + Prolyl-Cysteine [cytosol]. Transport of ProCys, Extracellular, encoded by Slc15a2 or Slc15a1.
- H+ [extracellular] + Prolyl-Glutaminyl-Proline [extracellular] <=> H+ [cytosol] + Prolyl-Glutaminyl-Proline [cytosol]. Transport of ProGlnPro, Extracellular, encoded by Slc15a2 or Slc15a1.
- H+ [extracellular] + Prolyl-Glutamatsyl-Lysine [extracellular] <=> H+ [cytosol] + Prolyl-Glutamatsyl-Lysine [cytosol]. Transport of ProGluLys, Extracellular, encoded by Slc15a2 or Slc15a1.
- H+ [extracellular] + Prolyl-Histidine [extracellular] <=> H+ [cytosol] + Prolyl-Histidine [cytosol]. Transport of ProHis, Extracellular, encoded by Slc15a2 or Slc15a1.
- H+ [extracellular] + Prolyl-Histidyl-Tyrosine [extracellular] <=> H+ [cytosol] + Prolyl-Histidyl-Tyrosine [cytosol]. Transport of ProHistyr, Extracellular, encoded by Slc15a2 or Slc15a1.
- H+ [extracellular] + Prolyl-Leucyl-Arginine [extracellular] <=> H+ [cytosol] + Prolyl-Leucyl-Arginine [cytosol]. Transport of ProLeuArg, Extracellular, encoded by Slc15a2 or Slc15a1.
- H+ [extracellular] + Prolyl-Lysyl-Proline [extracellular] <=> H+ [cytosol] + Prolyl-Lysyl-Proline [cytosol]. Transport of ProLysPro, Extracellular, encoded by Slc15a2 or Slc15a1.
- H+ [extracellular] + Prolyl-Phenylalanine [extracellular] <=> H+ [cytosol] + Prolyl-Phenylalanine [cytosol]. Transport of ProPhe, Extracellular, encoded by Slc15a2 or Slc15a1.
- H+ [extracellular] + Prolyl-Prolyl-Arginine [extracellular] <=> H+ [cytosol] + Prolyl-Prolyl-Arginine [cytosol]. Transport of ProProArg, Extracellular, encoded by Slc15a2 or Slc15a1.
- H+ [extracellular] + Prolyl-Prolyl-Proline [extracellular] <=> H+ [cytosol] + Prolyl-Prolyl-Proline [cytosol]. Transport of ProProPro, Extracellular, encoded by Slc15a2 or Slc15a1.
- H+ [extracellular] + Prolyl-Tryptophanyl-Lysine [extracellular] <=> H+ [cytosol] + Prolyl-Tryptophanyl-Lysine [cytosol]. Transport of ProTrpLys, Extracellular, encoded by Slc15a2 or Slc15a1.
- H+ [extracellular] + Prolyl-Tryptophanyl-Threonine [extracellular] <=> H+ [cytosol] + Prolyl-Tryptophanyl-Threonine [cytosol]. Transport of ProTrpThr, Extracellular, encoded by Slc15a2 or Slc15a1.
- H+ [extracellular] + Prolyl-Valyl-Glutamine [extracellular] <=> H+ [cytosol] + Prolyl-Valyl-Glutamine [cytosol]. Transport of ProValGln, Extracellular, encoded by Slc15a2 or Slc15a1.
- H+ [extracellular] + Seryl-Arginyl-Alanine [extracellular] <=> H+ [cytosol] + Seryl-Arginyl-Alanine [cytosol]. Transport of SerArgAla, Extracellular, encoded by Slc15a2 or Slc15a1.
- H+ [extracellular] + Seryl-Arginyl-Tryptophan [extracellular] <=> H+ [cytosol] + Seryl-Arginyl-Tryptophan [cytosol]. Transport of SerArgTrp, Extracellular, encoded by Slc15a2 or Slc15a1.
- H+ [extracellular] + Seryl-Cysteinyl-Arginine [extracellular] <=> H+ [cytosol] + Seryl-Cysteinyl-Arginine [cytosol]. Transport of SerCysArg, Extracellular, encoded by Slc15a2 or Slc15a1.
- H+ [extracellular] + Seryl-Glycyl-Glutamate [extracellular] <=> H+ [cytosol] + Seryl-Glycyl-Glutamate [cytosol]. Transport of SerGlyGlu, Extracellular, encoded by Slc15a2 or Slc15a1.
- H+ [extracellular] + Seryl-Lysyl-Histidine [extracellular] <=> H+ [cytosol] + Seryl-Lysyl-Histidine [cytosol]. Transport of SerLysHis, Extracellular, encoded by Slc15a2 or Slc15a1.
- H+ [extracellular] + Seryl-Phenylalanyl-Lysine [extracellular] <=> H+ [cytosol] + Seryl-Phenylalanyl-Lysine [cytosol]. Transport of SerPheLys, Extracellular, encoded by Slc15a2 or Slc15a1.
- H+ [extracellular] + Seryl-Tryptophanyl-Histidine [extracellular] <=> H+ [cytosol] + Seryl-Tryptophanyl-Histidine [cytosol]. Transport of SerTrpHis, Extracellular, encoded by Slc15a2 or Slc15a1.
- H+ [extracellular] + Threonyl-Arginyl-Tyrosine [extracellular] <=> H+ [cytosol] + Threonyl-Arginyl-Tyrosine [cytosol]. Transport of ThrArgtyr, Extracellular, encoded by Slc15a2 or Slc15a1.
- H+ [extracellular] + Threonyl-Asparaginyl-Tyrosine [extracellular] <=> H+ [cytosol] + Threonyl-Asparaginyl-Tyrosine [cytosol]. Transport of ThrAsntyr, Extracellular, encoded by Slc15a2 or Slc15a1.
- H+ [extracellular] + Threonyl-Glutaminyl-Glutamate [extracellular] <=> H+ [cytosol] + Threonyl-Glutaminyl-Glutamate [cytosol]. Transport of ThrGlnGlu, Extracellular, encoded by Slc15a2 or Slc15a1.
- H+ [extracellular] + Threonyl-Glutaminyl-Tyrosine [extracellular] <=> H+ [cytosol] + Threonyl-Glutaminyl-Tyrosine [cytosol]. Transport of ThrGlntyr, Extracellular, encoded by Slc15a2 or Slc15a1.
- H+ [extracellular] + Threonyl-Histidinyl-Histidine [extracellular] <=> H+ [cytosol] + Threonyl-Histidinyl-Histidine [cytosol]. Transport of ThrHisHis, Extracellular, encoded by Slc15a2 or Slc15a1.
- H+ [extracellular] + Threonyl-Isoleucyl-Arginine [extracellular] <=> H+ [cytosol] + Threonyl-Isoleucyl-Arginine [cytosol]. Transport of ThrIleArg, Extracellular, encoded by Slc15a2 or Slc15a1.
- H+ [extracellular] + Threonyl-Methionyl-Arginine [extracellular] <=> H+ [cytosol] + Threonyl-Methionyl-Arginine [cytosol]. Transport of ThrMetArg, Extracellular, encoded by Slc15a2 or Slc15a1.
- H+ [extracellular] + Threonyl-Phenylalanyl-Arginine [extracellular] <=> H+ [cytosol] + Threonyl-Phenylalanyl-Arginine [cytosol]. Transport of ThrPheArg, Extracellular, encoded by Slc15a2 or Slc15a1.
- H+ [extracellular] + Threonyl-Seryl-Arginine [extracellular] <=> H+ [cytosol] + Threonyl-Seryl-Arginine [cytosol]. Transport of ThrSerArg, Extracellular, encoded by Slc15a2 or Slc15a1.
- H+ [extracellular] + Threonyl-Threonyl-Arginine [extracellular] <=> H+ [cytosol] + Threonyl-Threonyl-Arginine [cytosol]. Transport of ThrThrArg, Extracellular, encoded by Slc15a2 or Slc15a1.
- H+ [extracellular] + Threonyl-Tyrosyl-Methionine [extracellular] <=> H+ [cytosol] + Threonyl-Tyrosyl-Methionine [cytosol]. Transport of ThrtyrMet, Extracellular, encoded by Slc15a2 or Slc15a1.
- H+ [extracellular] + Tryptophanyl-Alanyl-Proline [extracellular] <=> H+ [cytosol] + Tryptophanyl-Alanyl-Proline [cytosol]. Transport of TrpAlaPro, Extracellular, encoded by Slc15a2 or Slc15a1.
- H+ [extracellular] + Tryptophanyl-Arginyl-Alanine [extracellular] <=> H+ [cytosol] + Tryptophanyl-Arginyl-Alanine [cytosol]. Transport of TrpArgAla, Extracellular, encoded by Slc15a2 or Slc15a1.
- H+ [extracellular] + Tryptophanyl-Aspartyl-Aspartate [extracellular] <=> H+ [cytosol] + Tryptophanyl-Aspartyl-Aspartate [cytosol]. Transport of TrpAspAsp, Extracellular, encoded by Slc15a2 or Slc15a1.
- H+ [extracellular] + Tryptophanyl-Glutaminyl-Glutamine [extracellular] <=> H+ [cytosol] + Tryptophanyl-Glutaminyl-Glutamine [cytosol]. Transport of TrpGlnGln, Extracellular, encoded by Slc15a2 or Slc15a1.
- H+ [extracellular] + Tryptophanyl-Glutamyl-Glycine [extracellular] <=> H+ [cytosol] + Tryptophanyl-Glutamyl-Glycine [cytosol]. Transport of TrpGluGly, Extracellular, encoded by Slc15a2 or Slc15a1.
- H+ [extracellular] + Tryptophanyl-Glutamyl-Leucine [extracellular] <=> H+ [cytosol] + Tryptophanyl-Glutamyl-Leucine [cytosol]. Transport of TrpGluLeu, Extracellular, encoded by Slc15a2 or Slc15a1.
- H+ [extracellular] + Tryptophanyl-Glutamyl-Proline [extracellular] <=> H+ [cytosol] + Tryptophanyl-Glutamyl-Proline [cytosol]. Transport of TrpGluPro, Extracellular, encoded by Slc15a2 or Slc15a1.
- H+ [extracellular] + Tryptophanyl-Glutamyl-Tyrosine [extracellular] <=> H+ [cytosol] + Tryptophanyl-Glutamyl-Tyrosine [cytosol]. Transport of TrpGlutyr, Extracellular, encoded by Slc15a2 or Slc15a1.
- H+ [extracellular] + Tryptophanyl-Glycyl-Leucine [extracellular] <=> H+ [cytosol] + Tryptophanyl-Glycyl-Leucine [cytosol]. Transport of TrpGlyLeu, Extracellular, encoded by Slc15a2 or Slc15a1.
- H+ [extracellular] + Tryptophanyl-Glycyl-Phenylalanine [extracellular] <=> H+ [cytosol] + Tryptophanyl-Glycyl-Phenylalanine [cytosol]. Transport of TrpGlyPhe, Extracellular, encoded by Slc15a2 or Slc15a1.
- H+ [extracellular] + Tryptophanyl-Glycyl-Valine [extracellular] <=> H+ [cytosol] + Tryptophanyl-Glycyl-Valine [cytosol]. Transport of TrpGlyVal, Extracellular, encoded by Slc15a2 or Slc15a1.
- H+ [extracellular] + Tryptophanyl-Histidyl-Methionine [extracellular] <=> H+ [cytosol] + Tryptophanyl-Histidyl-Methionine [cytosol]. Transport of TrpHisMet, Extracellular, encoded by Slc15a2 or Slc15a1.
- H+ [extracellular] + Tryptophanyl-Isoleucyl-Lysine [extracellular] <=> H+ [cytosol] + Tryptophanyl-Isoleucyl-Lysine [cytosol]. Transport of TrpIleLys, Extracellular, encoded by Slc15a2 or Slc15a1.
- H+ [extracellular] + Tryptophanyl-Isoleucyl-Tryptophan [extracellular] <=> H+ [cytosol] + Tryptophanyl-Isoleucyl-Tryptophan [cytosol]. Transport of TrpIleTrp, Extracellular, encoded by Slc15a2 or Slc15a1.
- H+ [extracellular] + Tryptophanyl-Leucyl-Valine [extracellular] <=> H+ [cytosol] + Tryptophanyl-Leucyl-Valine [cytosol]. Transport of TrpLeuVal, Extracellular, encoded by Slc15a2 or Slc15a1.
- H+ [extracellular] + Tryptophanyl-Lysine [extracellular] <=> H+ [cytosol] + Tryptophanyl-Lysine [cytosol]. Transport of TrpLys, Extracellular, encoded by Slc15a2 or Slc15a1.
- H+ [extracellular] + Tryptophanyl-Methionyl-Arginine [extracellular] <=> H+ [cytosol] + Tryptophanyl-Methionyl-Arginine [cytosol]. Transport of TrpMetArg, Extracellular, encoded by Slc15a2 or Slc15a1.
- H+ [extracellular] + Tryptophanyl-Methionyl-Valine [extracellular] <=> H+ [cytosol] + Tryptophanyl-Methionyl-Valine [cytosol]. Transport of TrpMetVal, Extracellular, encoded by Slc15a2 or Slc15a1.
- H+ [extracellular] + Tryptophanyl-Phenylalanine [extracellular] <=> H+ [cytosol] + Tryptophanyl-Phenylalanine [cytosol]. Transport of TrpPhe, Extracellular, encoded by Slc15a2 or Slc15a1.
- H+ [extracellular] + Tryptophanyl-Prolyl-Glycine [extracellular] <=> H+ [cytosol] + Tryptophanyl-Prolyl-Glycine [cytosol]. Transport of TrpProGly, Extracellular, encoded by Slc15a2 or Slc15a1.
- H+ [extracellular] + Tryptophanyl-Prolyl-Leucine [extracellular] <=> H+ [cytosol] + Tryptophanyl-Prolyl-Leucine [cytosol]. Transport of TrpProLeu, Extracellular, encoded by Slc15a2 or Slc15a1.
- H+ [extracellular] + Tryptophanyl-Prolyl-Valine [extracellular] <=> H+ [cytosol] + Tryptophanyl-Prolyl-Valine [cytosol]. Transport of TrpProVal, Extracellular, encoded by Slc15a2 or Slc15a1.
- H+ [extracellular] + Tryptophanyl-Seryl-Tyrosine [extracellular] <=> H+ [cytosol] + Tryptophanyl-Seryl-Tyrosine [cytosol]. Transport of TrpSertyr, Extracellular, encoded by Slc15a2 or Slc15a1.
- H+ [extracellular] + Tryptophanyl-Threonyl-Glutamate [extracellular] <=> H+ [cytosol] + Tryptophanyl-Threonyl-Glutamate [cytosol]. Transport of TrpThrGlu, Extracellular, encoded by Slc15a2 or Slc15a1.
- H+ [extracellular] + Tryptophanyl-Threonyl-Isoleucine [extracellular] <=> H+ [cytosol] + Tryptophanyl-Threonyl-Isoleucine [cytosol]. Transport of TrpThrIle, Extracellular, encoded by Slc15a2 or Slc15a1.
- H+ [extracellular] + Tryptophanyl-Threonyl-Tyrosine [extracellular] <=> H+ [cytosol] + Tryptophanyl-Threonyl-Tyrosine [cytosol]. Transport of TrpThrtyr, Extracellular, encoded by Slc15a2 or Slc15a1.
- H+ [extracellular] + Tryptophanyl-Tyrosyl-Glutamine [extracellular] <=> H+ [cytosol] + Tryptophanyl-Tyrosyl-Glutamine [cytosol]. Transport of TrptyrGln, Extracellular, encoded by Slc15a2 or Slc15a1.
- H+ [extracellular] + Tryptophanyl-Tyrosyl-Tyrosine [extracellular] <=> H+ [cytosol] + Tryptophanyl-Tyrosyl-Tyrosine [cytosol]. Transport of Trptyrtyr, Extracellular, encoded by Slc15a2 or Slc15a1.
- H+ [extracellular] + Tryptophanyl-Valyl-Aspartate [extracellular] <=> H+ [cytosol] + Tryptophanyl-Valyl-Aspartate [cytosol]. Transport of TrpValAsp, Extracellular, encoded by Slc15a2 or Slc15a1.
- H+ [extracellular] + Tyrosyl-Alanine [extracellular] <=> H+ [cytosol] + Tyrosyl-Alanine [cytosol]. Transport of TyrAla, Extracellular, encoded by Slc15a2 or Slc15a1.
- H+ [extracellular] + Tyrosyl-Alaninyl-Phenylalanine [extracellular] <=> H+ [cytosol] + Tyrosyl-Alaninyl-Phenylalanine [cytosol]. Transport of TyrAlaPhe, Extracellular, encoded by Slc15a2 or Slc15a1.
- H+ [extracellular] + Tyrosyl-Arginyl-Glutamate [extracellular] <=> H+ [cytosol] + Tyrosyl-Arginyl-Glutamate [cytosol]. Transport of TyrArgGlu, Extracellular, encoded by Slc15a2 or Slc15a1.
- H+ [extracellular] + Tyrosyl-Arginyl-Serine [extracellular] <=> H+ [cytosol] + Tyrosyl-Arginyl-Serine [cytosol]. Transport of TyrArgSer, Extracellular, encoded by Slc15a2 or Slc15a1.
- H+ [extracellular] + Tyrosyl-Aspartyl-Arginine [extracellular] <=> H+ [cytosol] + Tyrosyl-Aspartyl-Arginine [cytosol]. Transport of TyrAspArg, Extracellular, encoded by Slc15a2 or Slc15a1.
- H+ [extracellular] + Tyrosyl-Cysteinyl-Glycine [extracellular] <=> H+ [cytosol] + Tyrosyl-Cysteinyl-Glycine [cytosol]. Transport of TyrCysGly, Extracellular, encoded by Slc15a2 or Slc15a1.
- H+ [extracellular] + Tyrosyl-Cysteinyl-Threonine [extracellular] <=> H+ [cytosol] + Tyrosyl-Cysteinyl-Threonine [cytosol]. Transport of TyrCysThr, Extracellular, encoded by Slc15a2 or Slc15a1.
- H+ [extracellular] + Tyrosyl-Glutamate [extracellular] <=> H+ [cytosol] + Tyrosyl-Glutamate [cytosol]. Transport of TyrGlu, Extracellular, encoded by Slc15a2 or Slc15a1.
- H+ [extracellular] + Tyrosyl-Leucyl-Arginine [extracellular] <=> H+ [cytosol] + Tyrosyl-Leucyl-Arginine [cytosol]. Transport of TyrLeuArg, Extracellular, encoded by Slc15a2 or Slc15a1.
- H+ [extracellular] + Tyrosyl-Phenylalanyl-Tyrosine [extracellular] <=> H+ [cytosol] + Tyrosyl-Phenylalanyl-Tyrosine [cytosol]. Transport of TyrPhetyr, Extracellular, encoded by Slc15a2 or Slc15a1.
- H+ [extracellular] + Tyrosyl-Threonine [extracellular] <=> H+ [cytosol] + Tyrosyl-Threonine [cytosol]. Transport of TyrThr, Extracellular, encoded by Slc15a2 or Slc15a1.
- H+ [extracellular] + Tyrosyl-Tryptophanyl-Phenylalanine [extracellular] <=> H+ [cytosol] + Tyrosyl-Tryptophanyl-Phenylalanine [cytosol]. Transport of TyrTrpPhe, Extracellular, encoded by Slc15a2 or Slc15a1.
- H+ [extracellular] + Tyrosyl-Tyrosine [extracellular] <=> H+ [cytosol] + Tyrosyl-Tyrosine [cytosol]. Transport of Tyrtyr, Extracellular, encoded by Slc15a2 or Slc15a1.
- H+ [extracellular] + Tyrosyl-Valyl-Methionine [extracellular] <=> H+ [cytosol] + Tyrosyl-Valyl-Methionine [cytosol]. Transport of TyrValMet, Extracellular, encoded by Slc15a2 or Slc15a1.
- H+ [extracellular] + Valyl-Arginyl-Glycine [extracellular] <=> H+ [cytosol] + Valyl-Arginyl-Glycine [cytosol]. Transport of ValArgGly, Extracellular, encoded by Slc15a2 or Slc15a1.
- H+ [extracellular] + Valyl-Histidyl-Asparagine [extracellular] <=> H+ [cytosol] + Valyl-Histidyl-Asparagine [cytosol]. Transport of ValHisAsn, Extracellular, encoded by Slc15a2 or Slc15a1.
- H+ [extracellular] + Valyl-Leucyl-Phenylalanine [extracellular] <=> H+ [cytosol] + Valyl-Leucyl-Phenylalanine [cytosol]. Transport of ValLeuPhe, Extracellular, encoded by Slc15a2 or Slc15a1.
- H+ [extracellular] + Valyl-Lysyl-Tyrosine [extracellular] <=> H+ [cytosol] + Valyl-Lysyl-Tyrosine [cytosol]. Transport of ValLystyr, Extracellular, encoded by Slc15a2 or Slc15a1.
- H+ [extracellular] + Valyl-Phenylalanyl-Arginine [extracellular] <=> H+ [cytosol] + Valyl-Phenylalanyl-Arginine [cytosol]. Transport of ValPheArg, Extracellular, encoded by Slc15a2 or Slc15a1.
- H+ [extracellular] + Valyl-Prolyl-Tryptophan [extracellular] <=> H+ [cytosol] + Valyl-Prolyl-Tryptophan [cytosol]. Transport of ValProTrp, Extracellular, encoded by Slc15a2 or Slc15a1.
- H+ [extracellular] + Valyl-Seryl-Arginine [extracellular] <=> H+ [cytosol] + Valyl-Seryl-Arginine [cytosol]. Transport of ValSerArg, Extracellular, encoded by Slc15a2 or Slc15a1.
- H+ [extracellular] + Valyl-Tryptophanyl-Phenylalanine [extracellular] <=> H+ [cytosol] + Valyl-Tryptophanyl-Phenylalanine [cytosol]. Transport of ValTrpPhe, Extracellular, encoded by Slc15a2 or Slc15a1.
- H+ [extracellular] + Valyl-Tryptophanyl-Valine [extracellular] <=> H+ [cytosol] + Valyl-Tryptophanyl-Valine [cytosol]. Transport of ValTrpVal, Extracellular, encoded by Slc15a2 or Slc15a1.
- H+ [extracellular] + Valyl-Valine [extracellular] <=> H+ [cytosol] + Valyl-Valine [cytosol]. Transport of ValVal, Extracellular, encoded by Slc15a2 or Slc15a1.
- H+ [extracellular] + Tryptophanyl-Glycyl-Aspartate [extracellular] <=> H+ [cytosol] + Tryptophanyl-Glycyl-Aspartate [cytosol]. Transport of TrpGlyAsp, Extracellular, encoded by Slc15a2 or Slc15a1.
- 2-Palmitoylglycerophosphocholine [extracellular] <=> 2-Palmitoylglycerophosphocholine [cytosol]. Transport of 2-Palmitoylglycerophosphocholine, no gene assigned.
- 1-Gamma-Linolenoyl-Cholesterol, Cholesterol-Ester (18:3, Delta 6, 9, 12) [extracellular] <=> 1-Gamma-Linolenoyl-Cholesterol, Cholesterol-Ester (18:3, Delta 6, 9, 12) [cytosol]. Transport of 1-Gamma-Linolenoyl-Cholesterol, Cholesterol-Ester (18:3, Delta 6, 9, 12), no gene assigned.
- 1-Gamma-Linolenoyl-Cholesterol, Cholesterol-Ester (18:3, Delta 6, 9, 12) [cytosol] <=> 1-Gamma-Linolenoyl-Cholesterol, Cholesterol-Ester (18:3, Delta 6, 9, 12) [lysosome]. Intracellular Transport of 1-Gamma-Linolenoyl-Cholesterol, Cholesterol-Ester (18:3, Delta 6, 9, 12), no gene assigned.
- 1-Linoleoyl-Cholesterol, Cholesterol-Ester (18:2, Delta 9, 12) [extracellular] <=> 1-Linoleoyl-Cholesterol, Cholesterol-Ester (18:2, Delta 9, 12) [cytosol]. Transport of 1-Gamma-Linolenoyl-Cholesterol, Cholesterol-Ester (18:2, Delta 9, 12), no gene assigned.
- 1-Linoleoyl-Cholesterol, Cholesterol-Ester (18:2, Delta 9, 12) [cytosol] <=> 1-Linoleoyl-Cholesterol, Cholesterol-Ester (18:2, Delta 9, 12) [lysosome]. Intracellular Transport of 1-Linoleoyl-Cholesterol, Cholesterol-Ester (18:2, Delta 9, 12), no gene assigned.
- 1-Vaccenoyl-Cholesterol, Cholesterol-Ester (18:1, Delta 11) [extracellular] <=> 1-Vaccenoyl-Cholesterol, Cholesterol-Ester (18:1, Delta 11) [cytosol]. Transport of 1-Vaccenoyl-Cholesterol, Cholesterol-Ester (18:1, Delta 11), no gene assigned.
- 1-Vaccenoyl-Cholesterol, Cholesterol-Ester (18:1, Delta 11) [cytosol] <=> 1-Vaccenoyl-Cholesterol, Cholesterol-Ester (18:1, Delta 11) [lysosome]. Intracellular Transport of 1-Vaccenoyl-Cholesterol, Cholesterol-Ester (18:1, Delta 11), no gene assigned.
- 1-Timnodnoyl-Cholesterol, Cholesterol-Ester (20:5, Delta 5,8,11,14,17) [extracellular] <=> 1-Timnodnoyl-Cholesterol, Cholesterol-Ester (20:5, Delta 5,8,11,14,17) [cytosol]. Transport of 1-Timnodnoyl-Cholesterol, Cholesterol-Ester (20:5, Delta 5, 8, 11, 14, 17), no gene assigned.
- 1-Timnodnoyl-Cholesterol, Cholesterol-Ester (20:5, Delta 5,8,11,14,17) [cytosol] <=> 1-Timnodnoyl-Cholesterol, Cholesterol-Ester (20:5, Delta 5,8,11,14,17) [lysosome]. Intracellular Transport of 1-Timnodnoyl-Cholesterol, Cholesterol-Ester (20:5, Delta 5, 8, 11, 14, 17), no gene assigned.
- Cholesteryl Arachidonate, Cholesterol-Ester (20:4, Delta 5,8,11,14) [extracellular] <=> Cholesteryl Arachidonate, Cholesterol-Ester (20:4, Delta 5,8,11,14) [cytosol]. Transport of Cholesteryl Arachidonate, Cholesterol-Ester (20:4, Delta 5, 8, 11, 14), no gene assigned.